Ribosome 50S subunit in Pseudodesulfovibrio aespoeensis Aspo-2

Genome GCF_000176915.2 (Thermodesulfobacteriota); 33 of 33 orthologous groups present.

- RplA, Ribosomal protein L1 (COG0081): DAES_RS11405 (WP_013515181.1, 235 aa)
- RplB, Ribosomal protein L2 (COG0090): DAES_RS11345 (WP_013515169.1, 276 aa)
- RplC, Ribosomal protein L3 (COG0087): DAES_RS11360 (WP_013515172.1, 210 aa)
- RplD, Ribosomal protein L4 (COG0088): DAES_RS11355 (WP_013515171.1, 206 aa)
- RplE, Ribosomal protein L5 (COG0094): DAES_RS11300 (WP_013515160.1, 179 aa)
- RplF, Ribosomal protein L6P/L9E (COG0097): DAES_RS11290 (WP_013515157.1, 178 aa)
- RplI, Ribosomal protein L9 (COG0359): DAES_RS06160 (WP_013514172.1, 177 aa)
- RplJ, Ribosomal protein L10 (COG0244): DAES_RS11400 (WP_013515180.1, 173 aa)
- RplK, Ribosomal protein L11 (COG0080): DAES_RS11410 (WP_013515182.1, 141 aa)
- RplL, Ribosomal protein L7/L12 (COG0222): DAES_RS11395 (WP_013515179.1, 127 aa)
- RplM, Ribosomal protein L13 (COG0102): DAES_RS13725 (WP_013515638.1, 142 aa)
- RplN, Ribosomal protein L14 (COG0093): DAES_RS11310 (WP_013515162.1, 122 aa)
- RplO, Ribosomal protein L15 (COG0200): DAES_RS11270 (WP_013515153.1, 148 aa)
- RplP, Ribosomal protein L16/L10AE (COG0197): DAES_RS11325 (WP_013515165.1, 137 aa)
- RplQ, Ribosomal protein L17 (COG0203): DAES_RS11235 (WP_013515145.1, 176 aa)
- RplR, Ribosomal protein L18 (COG0256): DAES_RS11285 (WP_013515156.1, 119 aa)
- RplS, Ribosomal protein L19 (COG0335): DAES_RS03805 (WP_013513714.1, 116 aa)
- RplT, Ribosomal protein L20 (COG0292): DAES_RS10185 (WP_013514942.1, 117 aa)
- RplU, Ribosomal protein L21 (COG0261): DAES_RS14430 (WP_013515774.1, 103 aa)
- RplV, Ribosomal protein L22 (COG0091): DAES_RS11335 (WP_013515167.1, 110 aa)
- RplW, Ribosomal protein L23 (COG0089): DAES_RS11350 (WP_013515170.1, 96 aa)
- RplX, Ribosomal protein L24 (COG0198): DAES_RS11305 (WP_013515161.1, 106 aa)
- RplY, Ribosomal protein L25 (general stress protein Ctc) (COG1825): DAES_RS04380 (WP_013513827.1, 199 aa)
- RpmA, Ribosomal protein L27 (COG0211): DAES_RS14435 (WP_013515775.1, 89 aa)
- RpmB, Ribosomal protein L28 (COG0227): DAES_RS14045 (WP_013515700.1, 70 aa)
- RpmC, Ribosomal protein L29 (COG0255): DAES_RS11320 (WP_013515164.1, 63 aa)
- RpmD, Ribosomal protein L30/L7E (COG1841): DAES_RS11275 (WP_013515154.1, 57 aa)
- RpmE, Ribosomal protein L31 (COG0254): DAES_RS06810 (WP_013514296.1, 74 aa)
- RpmF, Ribosomal protein L32 (COG0333): DAES_RS14035 (WP_013515698.1, 59 aa)
- RpmG, Ribosomal protein L33 (COG0267): DAES_RS11430 (WP_013515185.1, 49 aa)
- RpmH, Ribosomal protein L34 (COG0230): DAES_RS17420 (WP_013515480.1, 44 aa)
- RpmI, Ribosomal protein L35 (COG0291): DAES_RS10190 (WP_013514943.1, 65 aa)
- RpmJ, Ribosomal protein L36 (COG0257): DAES_RS17360 (WP_013515150.1, 37 aa)
